A KEGG organism pathway
Organism: Dolosigranulum pigrum (Prokaryotes > Bacteria > Bacilli > Dolosigranulum)
The steps and any description are KEGG's general ones. This genome's genes are matched to them by orthology.

[Genes]
  nth (FNV33_03960): endonuclease III [K10773; EC 3.2.2.-, 4.2.99.18]
  FNV33_01580: uracil-DNA glycosylase [K03648; EC 3.2.2.27]
  mutY (FNV33_04720): A/G-specific adenine glycosylase [K03575; EC 3.2.2.31]
  FNV33_04450: DNA-3-methyladenine glycosylase [K03652; EC 3.2.2.21]
  mutM (FNV33_04170): DNA-formamidopyrimidine glycosylase [K10563; EC 3.2.2.23, 4.2.99.18]
  FNV33_08420: DNA-3-methyladenine glycosylase I [K01246; EC 3.2.2.20]
  FNV33_04700: deoxyribonuclease IV [K01151; EC 3.1.21.2]
  polA (FNV33_04165): DNA polymerase I [K02335; EC 2.7.7.7]
  recJ (FNV33_06125): single-stranded-DNA-specific exonuclease RecJ [K07462; EC 3.1.-.-]
  ligA (FNV33_05675): NAD-dependent DNA ligase LigA [K01972; EC 6.5.1.2]

The pathway described above: Base excision repair - Dolosigranulum pigrum
KEGG pathway dpm03410
Class: Genetic Information Processing > Replication and repair
